Organism: Actinomyces naeslundii FDAARGOS 1037, genome GCF_016127855.1 (Actinomycetota); 2 of 12 orthologous groups of one pathway present.

- RlmN, 23S rRNA A2503 and tRNA A37 adenine C2-methylase RlmN (COG0820; EC 2.1.1.192): I6H94_RS01845 (WP_003783913.1, 419 aa)
- RluA, 23S rRNA- or tRNA-specific pseudouridine synthase RluA (COG0564; EC 5.4.99.28;EC 5.4.99.29): I6H94_RS01520 (WP_003779841.1, 306 aa)
Not found in this genome: RlmE (COG0293), RlmF (COG3129), RlmH (COG1576), RlmJ (COG2961), RlmK (COG1092), RlmL (COG0116), RlmM (COG2933), RlhA (COG0826), MrnC (COG1939), YhaM (COG3481)

Pathway or system: 23S rRNA modification.
